AMP biosynthesis via de novo pathway in Brachyspira pilosicoli P43/6/78

Class: Purine metabolism. Proteins placed by automatic annotation (unreviewed entries).

Sub-pathway: AMP from IMP
Step 1 of 2: adenylosuccinate synthase (EC 6.3.4.4). Genes: purA (BPP43_10225, A0A3B6VMT8)
  IMP + L-aspartate + GTP = N(6)-(1,2-dicarboxyethyl)-AMP + GDP + phosphate + 2 H(+) [RHEA:15753]
Step 2 of 2: adenylosuccinate lyase (EC 4.3.2.2). Genes: BPP43_08510 (A0A3B6VUU5)
  N(6)-(1,2-dicarboxyethyl)-AMP = fumarate + AMP [RHEA:16853]
  (2S)-2-[5-amino-1-(5-phospho-beta-D-ribosyl)imidazole-4-carboxamido]succinate = 5-amino-1-(5-phospho-beta-D-ribosyl)imidazole-4-carboxamide + fumarate [RHEA:23920]
